L-arginine degradation via ADI pathway in Micromonospora mirobrigensis

Class: Amino-acid degradation. Proteins placed by automatic annotation (unreviewed entries).

Sub-pathway: carbamoyl phosphate from L-arginine
Step 1 of 2: arginine deiminase (EC 3.5.3.6). Genes: arcA (GA0070564_10940, A0A1C5ACP8)
  L-arginine + H2O = L-citrulline + NH4(+) [RHEA:19597]
